Ethanolamine degradation in Silvibacterium bohemicum

Class: Amine and polyamine degradation. Proteins placed by automatic annotation (unreviewed entries).

Member: ethanolamine ammonia-lyase (EC 4.3.1.7). Genes: eutB (HNQ77_004275, A0A841JXZ3), eutC (HNQ77_004274, A0A841JY75)
  ethanolamine = acetaldehyde + NH4(+) [RHEA:15313]
